Pathway: Ribosome - Pseudoalteromonas xiamenensis
KEGG pathway pxi03010
Organism: Pseudoalteromonas xiamenensis (Prokaryotes > Bacteria > other Gammaproteobacteria > Pseudoalteromonas)
The steps and any description are KEGG's general ones. This genome's genes are matched to them by orthology.
Class: Genetic Information Processing > Translation

Genes:
  J5O05_09135: 16S ribosomal RNA [K01977]
  J5O05_10310: 16S ribosomal RNA [K01977]
  J5O05_10605: 16S ribosomal RNA [K01977]
  J5O05_11055: 16S ribosomal RNA [K01977]
  J5O05_11775: 16S ribosomal RNA [K01977]
  J5O05_11955: 16S ribosomal RNA [K01977]
  J5O05_12550: 16S ribosomal RNA [K01977]
  J5O05_13665: 16S ribosomal RNA [K01977]
  J5O05_09130: 23S ribosomal RNA [K01980]
  J5O05_10325: 23S ribosomal RNA [K01980]
  J5O05_10610: 23S ribosomal RNA [K01980]
  J5O05_11070: 23S ribosomal RNA [K01980]
  J5O05_11780: 23S ribosomal RNA [K01980]
  J5O05_11960: 23S ribosomal RNA [K01980]
  J5O05_12555: 23S ribosomal RNA [K01980]
  J5O05_13670: 23S ribosomal RNA [K01980]
  rrf (J5O05_09125): 5S ribosomal RNA [K01985]
  rrf (J5O05_10330): 5S ribosomal RNA [K01985]
  rrf (J5O05_10615): 5S ribosomal RNA [K01985]
  rrf (J5O05_11075): 5S ribosomal RNA [K01985]
  rrf (J5O05_11785): 5S ribosomal RNA [K01985]
  rrf (J5O05_11790): 5S ribosomal RNA [K01985]
  rrf (J5O05_11965): 5S ribosomal RNA [K01985]
  rrf (J5O05_12560): 5S ribosomal RNA [K01985]
  rrf (J5O05_13675): 5S ribosomal RNA [K01985]
  rpsA (J5O05_00825): 30S ribosomal protein S1 [K02945]
  rpsB (J5O05_15440): 30S ribosomal protein S2 [K02967]
  rpsC (J5O05_10715): 30S ribosomal protein S3 [K02982]
  rpsE (J5O05_11905): 30S ribosomal protein S5 [K02988]
  rpsF (J5O05_11495): 30S ribosomal protein S6 [K02990]
  rpsG (J5O05_11760): 30S ribosomal protein S7 [K02992]
  rpsH (J5O05_11890): 30S ribosomal protein S8 [K02994]
  rpsI (J5O05_07575): 30S ribosomal protein S9 [K02996]
  rpsJ (J5O05_10680): 30S ribosomal protein S10 [K02946]
  rpsK (J5O05_11935): 30S ribosomal protein S11 [K02948]
  rpsL (J5O05_11755): 30S ribosomal protein S12 [K02950]
  rpsM (J5O05_11930): 30S ribosomal protein S13 [K02952]
  rpsN (J5O05_11885): 30S ribosomal protein S14 [K02954]
  rpsO (J5O05_04235): 30S ribosomal protein S15 [K02956]
  rpsP (J5O05_03410): 30S ribosomal protein S16 [K02959]
  rpsQ (J5O05_10730): 30S ribosomal protein S17 [K02961]
  rpsR (J5O05_11505): 30S ribosomal protein S18 [K02963]
  rpsS (J5O05_10705): 30S ribosomal protein S19 [K02965]
  rpsT (J5O05_15345): 30S ribosomal protein S20 [K02968]
  rpsU (J5O05_12770): 30S ribosomal protein S21 [K02970]
  rplA (J5O05_11730): 50S ribosomal protein L1 [K02863]
  rplB (J5O05_10700): 50S ribosomal protein L2 [K02886]
  rplC (J5O05_10685): 50S ribosomal protein L3 [K02906]
  rplD (J5O05_10690): 50S ribosomal protein L4 [K02926]
  rplE (J5O05_11880): 50S ribosomal protein L5 [K02931]
  rplI (J5O05_11510): 50S ribosomal protein L9 [K02939]
  rplJ (J5O05_11735): 50S ribosomal protein L10 [K02864]
  rplK (J5O05_11725): 50S ribosomal protein L11 [K02867]
  rplL (J5O05_11740): 50S ribosomal protein L7/L12 [K02935]
  rplM (J5O05_07580): 50S ribosomal protein L13 [K02871]
  rplN (J5O05_11870): 50S ribosomal protein L14 [K02874]
  rplO (J5O05_11915): 50S ribosomal protein L15 [K02876]
  rplP (J5O05_10720): 50S ribosomal protein L16 [K02878]
  rplQ (J5O05_11950): 50S ribosomal protein L17 [K02879]
  rplR (J5O05_11900): 50S ribosomal protein L18 [K02881]
  rplS (J5O05_03395): 50S ribosomal protein L19 [K02884]
  rplT (J5O05_01625): 50S ribosomal protein L20 [K02887]
  rplU (J5O05_12805): 50S ribosomal protein L21 [K02888]
  rplV (J5O05_10710): 50S ribosomal protein L22 [K02890]
  rplW (J5O05_10695): 50S ribosomal protein L23 [K02892]
  rplX (J5O05_11875): 50S ribosomal protein L24 [K02895]
  J5O05_14880: 50S ribosomal protein L25/general stress protein Ctc [K02897]
  rpmA (J5O05_12810): 50S ribosomal protein L27 [K02899]
  rpmB (J5O05_08100): 50S ribosomal protein L28 [K02902]
  rpmC (J5O05_10725): 50S ribosomal protein L29 [K02904]
  rpmD (J5O05_11910): 50S ribosomal protein L30 [K02907]
  rpmE (J5O05_11250): 50S ribosomal protein L31 [K02909]
  rpmF (J5O05_02280): 50S ribosomal protein L32 [K02911]
  rpmG (J5O05_08095): 50S ribosomal protein L33 [K02913]
  rpmH (J5O05_10090): 50S ribosomal protein L34 [K02914]
  rpmI (J5O05_01630): 50S ribosomal protein L35 [K02916]
  rpmJ (J5O05_11925): 50S ribosomal protein L36 [K02919]
  ykgO (J5O05_18075): type B 50S ribosomal protein L36 [K02919]
